# Lipid metabolism > glycerolipid biosynthesis > phosphatidylcholine > phosphatidylcholine:diacylglycerol cholinephosphotransferase (PDCT)

Organism: Cardamine hirsuta
Source: MapMan bin assignment (PLAZA 5.0)

Genes assigned to this bin (2):
- CARHR090910
- CARHR090920

Identifier: 5.2.5.7
Parent bin: Lipid metabolism > glycerolipid biosynthesis > phosphatidylcholine
